Cellulose degradation in Penicillium steckii

Class: Glycan metabolism. Proteins placed by automatic annotation (unreviewed entries).

Other members. Genes: PENSTE_c025G09904 (A0A1V6SR86), PENSTE_c024G07891 (A0A1V6SRY3), PENSTE_c013G08625 (A0A1V6T421), PENSTE_c010G06990 (A0A1V6T9F7), PENSTE_c008G07139 (A0A1V6TDJ3), PENSTE_c007G02745 (A0A1V6TE07), PENSTE_c006G02949 (A0A1V6TFG0), PENSTE_c006G03181 (A0A1V6TGD6)
